One subsystem of pAo_NRRL_5589 (panAsp-GEM), a genome-scale metabolic model of Aspergillus oryzae: 30 reactions and 45 genes.

- L-alanine + glyoxylate ⇌ glycine + pyruvate in the mitochondrion. Alanine-glyoxylate aminotransferase (EC 2.6.1.44), encoded by cluster_8530.
- glycine + lipoamide ⇌ CO2 + S-aminomethyldihydrolipoylprotein in the mitochondrion. Glycine dehydrogenase (EC 1.4.4.2), encoded by cluster_682.
- glycine + NAD(+) + tetrahydrofolate → CO2 + 5,10-methylenetetrahydrofolate + NADH + NH3 in the mitochondrion. Aminomethyltransferase (EC 2.1.2.10), encoded by cluster_7954.
- L-alanine + glyoxylate ⇌ glycine + pyruvate in the cytoplasm. Alanine-glyoxylate aminotransferase (EC 2.6.1.44), encoded by cluster_2162 or cluster_2969.
- glycine + NAD(+) + tetrahydrofolate → CO2 + 5,10-methylenetetrahydrofolate + NADH + NH3 in the cytoplasm. Aminomethyltransferase (EC 2.1.2.10), encoded by cluster_7954.
- ATP + glycine + transfer RNA → AMP + glycyl-tRNA(Gly) + diphosphate in the cytoplasm. Glycyl-tRNA synthetase (EC 6.1.1.14), encoded by cluster_1067.
- L-aspartate 4-semialdehyde + NADPH → L-homoserine + NADP(+) in the cytoplasm. Homoserine dehydrogenase (EC 1.1.1.3), encoded by cluster_11406.
- ATP + L-homoserine → ADP + O-phospho-L-homoserine in the cytoplasm. Homoserine kinase (EC 2.7.1.39), encoded by cluster_11984.
- H2O + O-phospho-L-homoserine → phosphate + L-threonine in the cytoplasm. Threonine synthase (EC 4.2.3.1), encoded by cluster_3363.
- L-threonine → acetaldehyde + glycine in the cytoplasm. Threonine aldolase (EC 4.1.2.5), encoded by cluster_2520 or cluster_4900.
- NAD(+) + L-threonine → L-2-amino-3-oxobutanoate + NADH in the cytoplasm. Threonine dehydrogenase (EC 1.1.1.103), encoded by cluster_11439 or cluster_7540.
- L-2-amino-3-oxobutanoate → aminoacetone + CO2 in the cytoplasm. Spontaneous conversion, no gene assigned.
- aminoacetone + H2O + oxygen → hydrogen peroxide + methylglyoxal + NH3 in the cytoplasm. Copper amine oxidase (EC 1.4.3.21, 1.4.3.4, 1.4.3.6), encoded by cluster_1525 or cluster_1530 or cluster_2318 or cluster_309 or cluster_3596 or cluster_4483.
- L-threonine → NH3 + 2-oxobutanoate in the cytoplasm. Threonine dehydratase (EC 4.3.1.19), encoded by cluster_6983.
- ATP + L-threonine + transfer RNA → AMP + L-threonyl-tRNA(Thr) + diphosphate in the cytoplasm. Threonyl tRNA synthetase (EC 6.1.1.3), encoded by cluster_1864.
- L-aspartate 4-semialdehyde + NADH → L-homoserine + NAD(+) in the cytoplasm. Homoserine dehydrogenase (EC 1.1.1.3), encoded by cluster_11406.
- 3-phospho-D-glycerate + NAD(+) → NADH + 3-phosphonooxypyruvate in the cytoplasm. Phosphoglycerate dehydrogenase (EC 1.1.1.95), encoded by cluster_2129 or cluster_2329 or cluster_630 or cluster_7276.
- L-glutamate + 3-phosphonooxypyruvate → O-phospho-L-serine + 2-oxoglutarate in the cytoplasm. Phosphoserine aminotransferase (EC 2.6.1.52), encoded by cluster_1908.
- O-phospho-L-serine + H2O → phosphate + L-serine in the cytoplasm. Phosphoserine phosphatase (EC 3.1.3.3), encoded by cluster_13699 or cluster_8998.
- L-homocysteine + L-serine → L-cystathionine + H2O in the cytoplasm. Cystathionine beta-synthase (EC 4.2.1.22), encoded by cluster_5515.
- ATP + L-serine + transfer RNA → AMP + L-seryl-tRNA(Ser) + diphosphate in the cytoplasm. Seryl-tRNA synthetase (EC 6.1.1.11), encoded by cluster_2129 or cluster_3965.
- L-seryl-tRNA(Ser) + selenophosphate → H2O + L-selenocysteinyl-tRNA(Sec) + phosphate in the cytoplasm. Selenocysteine synthase (EC 2.9.1.1), no gene assigned.
- betaine aldehyde + H2O + NAD(+) → glycine betaine + NADH + hydrogen in the cytoplasm. Betaine aldehyde dehydrogenase (EC 1.2.1.8), encoded by cluster_2196 or cluster_8273.
- glycine betaine + L-homocysteine → N,N-dimethylglycine + L-methionine in the cytoplasm. Betaine - homocysteine S-methyltransferase (EC 2.1.1.5), no gene assigned.
- aminoacetone + H2O + oxygen → hydrogen peroxide + methylglyoxal + NH3 in the mitochondrion. Amine oxidase (EC 1.4.3.4), encoded by cluster_1666 or cluster_1711 or cluster_3758 or cluster_40 or cluster_8758 or cluster_8819 or cluster_9223.
- choline [cytoplasm] + FAD [mitochondrion] → betaine aldehyde [cytoplasm] + FADH2 [mitochondrion]. Choline dehydrogenase (EC 1.1.99.1), encoded by cluster_4871.
- N,N-dimethylglycine + FAD + H2O → FADH2 + formaldehyde + sarcosine in the mitochondrion. N,N-dimethylglycine oxidase (EC 1.5.99.2), encoded by cluster_3209.
- H2O + oxygen + sarcosine → formaldehyde + glycine + hydrogen peroxide in the cytoplasm. Sarcosine oxidase (EC 1.5.3.1), encoded by cluster_9300 and cluster_11213.
- L-threonine → NH3 + 2-oxobutanoate in the mitochondrion. Threonine dehydratase (EC 4.3.1.19), encoded by cluster_6673.
- ATP + L-threonine + transfer RNA → AMP + L-threonyl-tRNA(Thr) + diphosphate in the mitochondrion. Threonyl tRNA synthetase (EC 6.1.1.3), encoded by cluster_1364.

Subsystem: Glycine, serine and threonine metabolism